Protein biosynthesis > ribosome biogenesis > rRNA biosynthesis > rRNA processing factor (APUM23)
Arabidopsis thaliana, MapMan bin assignment (MapMan store resource 532)

Identifier: 17.1.1.3
Parent bin: Protein biosynthesis > ribosome biogenesis > rRNA biosynthesis

Genes assigned to this bin (1):
- PUM23 (pumilio 23)
